Clusters of the STRING functional association network
Organism: Methanocaldococcus fervens AG86

Carbon-monoxide dehydrogenase (acceptor) activity, and CO dehydrogenase/acetyl-CoA synthase delta subunit: cdhC, ACV24041.1, cdhA, cdhD, cdhE
Mostly uncharacterized, incl. Predicted permease, and Cell division site: ACV24043.1, ftsZ, ACV24046.1, ACV24073.1, ACV24074.1, ACV24203.1, ACV24242.1, ACV24243.1, ACV24244.1, ACV24423.1, ACV24532.1, hjc, ACV24819.1, ACV24820.1, ACV24821.1, ACV24822.1, ACV24823.1, ACV24824.1, ACV25123.1, ACV25124.1, ACV25205.1
Mostly uncharacterized, incl. Predicted permease, and CoA enzyme activase: ACV24203.1, ACV24423.1, ACV24532.1, hjc, ACV24819.1, ACV24820.1, ACV24821.1, ACV24822.1, ACV24823.1, ACV24824.1, ACV25123.1, ACV25124.1, ACV25205.1
Mixed, incl. Porphyrin and chlorophyll metabolism: ACV24203.1, ACV24423.1, ACV25123.1, ACV25124.1, ACV25205.1
Mixed, incl. Predicted permease, and CoA enzyme activase: ACV24820.1, ACV24821.1, ACV24822.1, ACV24823.1, ACV24824.1
Mixed, incl. AAA domain, and Regulation of cellular component organization: rpl4, rpl3, rpl34e, cmk, nusA, rps7
Mixed, incl. Cell division site, and Site of DNA damage: ACV24043.1, ftsZ, ACV24046.1, ACV24073.1, ACV24074.1
Mixed, incl. ATP-grasp fold, and F420-0 metabolic process: cofD, ACV24047.1, ACV24182.1, glyS, ACV24280.1, ACV24297.1, ACV24436.1, ACV24514.1, ACV24515.1, ACV24516.1, mfnB, ACV24750.1, cofG, ACV24845.1, ACV24847.1, mptA, ACV24849.1, cofE, mfnD, ACV25038.1, ACV25197.1, cofH, ACV25200.1, ACV25201.1, ACV25202.1, endA, cofC
Mixed, incl. Pteridine-containing compound metabolic process, and ATP-grasp domain: ACV24047.1, ACV24182.1, glyS, ACV24280.1, ACV24297.1, ACV24436.1, ACV24514.1, mfnB, ACV24750.1, ACV24845.1, ACV24847.1, mptA, ACV24849.1, mfnD
Mixed, incl. ATP-grasp domain, and Methanofuran metabolic process: ACV24182.1, ACV24436.1, ACV24514.1, mfnB, ACV24750.1, mfnD
Mixed, incl. F420-0 metabolic process, and F420, menaquinone cofactor biosynthesis: cofD, cofG, cofE, ACV25038.1, ACV25197.1, cofH, ACV25200.1, ACV25201.1, ACV25202.1, endA, cofC
F420-0 metabolic process, and F420, menaquinone cofactor biosynthesis: cofD, cofG, cofE, cofH, cofC
Mixed, incl. RNA splicing, and Tetratricopeptide repeat 2: ACV25197.1, ACV25200.1, ACV25201.1, ACV25202.1, endA
Mixed, incl. Riboflavin synthase complex, and Membrane lipid metabolic process: ACV24066.1, ACV24067.1, ACV24068.1, ACV24069.1, ACV24070.1
Mixed, incl. Electron transport chain, and DsrEFH-like: ACV23862.1, ACV23863.1, ACV24004.1, ACV24005.1, ACV24006.1, ACV24008.1, ACV24095.1, ACV24380.1, ACV24382.1, ACV24383.1, ACV24384.1, ACV24385.1, ACV24386.1, ACV24387.1, ACV24388.1, ACV24474.1, ACV24475.1, ACV24615.1, ACV24617.1, ACV24670.1, ACV24825.1, ACV24826.1, ACV24851.1, ACV24854.1, ACV24855.1, ACV24864.1, ACV24865.1, ACV24866.1, ACV24867.1, ACV24869.1, ACV24870.1, ACV24871.1, ACV24872.1, ACV24874.1, ACV24875.1, ACV24877.1, ACV24878.1, ACV24879.1, ACV24880.1, ACV24881.1, ACV24942.1, ACV25003.1, ACV25140.1, ACV25142.1, ACV25296.1, ACV25299.1, ACV25300.1, ACV25301.1
Mostly uncharacterized, incl. Heme binding, and TusA-like domain: ACV24004.1, ACV24005.1, ACV24006.1, ACV24008.1, ACV24380.1, ACV24382.1, ACV24383.1, ACV24384.1, ACV24385.1, ACV24386.1, ACV24387.1, ACV24388.1, ACV24474.1, ACV24475.1, ACV24615.1, ACV24617.1, ACV24670.1, ACV24825.1, ACV24826.1, ACV24851.1, ACV24854.1, ACV24855.1, ACV24880.1, ACV24881.1, ACV24942.1, ACV25003.1, ACV25140.1, ACV25142.1, ACV25296.1, ACV25299.1, ACV25300.1, ACV25301.1
Mixed, incl. Sequence-specific DNA binding, and Small molecule catabolic process: ACV24004.1, ACV24005.1, ACV24006.1, ACV24008.1, ACV24380.1, ACV24382.1, ACV24383.1, ACV24384.1, ACV24385.1, ACV24386.1, ACV24387.1, ACV24474.1, ACV24475.1, ACV24825.1, ACV24826.1, ACV24880.1, ACV24881.1, ACV25003.1, ACV25140.1, ACV25142.1
Mixed, incl. Ketone catabolic process, and ClpP/crotonase-like domain superfamily: ACV24382.1, ACV24383.1, ACV24384.1, ACV24385.1, ACV24386.1, ACV24387.1
Mixed, incl. Carbohydrate kinase, and CoA enzyme activase: ACV24004.1, ACV24005.1, ACV24006.1, ACV24008.1, ACV24474.1, ACV24475.1, ACV24825.1, ACV24826.1, ACV25140.1, ACV25142.1
Carbohydrate kinase, and Plasma membrane: ACV24004.1, ACV24006.1, ACV24008.1, ACV24474.1, ACV24475.1
Mixed, incl. Heme binding, and TusA-like domain: ACV24388.1, ACV24615.1, ACV24617.1, ACV24670.1, ACV24851.1, ACV24854.1, ACV24855.1, ACV24942.1, ACV25296.1, ACV25299.1, ACV25300.1, ACV25301.1
Heme binding, and Exopeptidase activity: ACV24388.1, ACV24615.1, ACV24617.1, ACV24670.1, ACV24942.1
Mixed, incl. Flavoprotein-like superfamily, and Rubredoxin-like domain: ACV23862.1, ACV23863.1, ACV24095.1, ACV24864.1, ACV24865.1, ACV24866.1, ACV24867.1, ACV24869.1, ACV24870.1, ACV24871.1, ACV24872.1, ACV24874.1, ACV24875.1, ACV24877.1, ACV24878.1, ACV24879.1
Mixed, incl. Rubredoxin-like domain, and Flavoprotein-like superfamily: ACV23862.1, ACV23863.1, ACV24095.1, ACV24864.1, ACV24865.1, ACV24866.1, ACV24867.1, ACV24869.1, ACV24870.1, ACV24871.1, ACV24872.1
Rubredoxin-like domain, and DsrE/DsrF-like family: ACV24866.1, ACV24869.1, ACV24870.1, ACV24871.1, ACV24872.1
Mixed, incl. Rubrerythrin, and Flavodoxin: ACV24874.1, ACV24875.1, ACV24877.1, ACV24878.1, ACV24879.1
Mostly uncharacterized, incl. HhH-GPD domain, and Peptidase M24: ACV24574.1, ACV24575.1, ACV24576.1, ACV24857.1, ACV24858.1, ACV24859.1, ACV24861.1, ogg, ACV24863.1, ACV24980.1, ACV24981.1, ACV24982.1, ACV24983.1, ACV24984.1, ACV24990.1, ACV24992.1, ACV24993.1, ACV24994.1, ACV24995.1
Mixed, incl. HhH-GPD domain, and dTMP metabolic process: ACV24574.1, ACV24575.1, ACV24576.1, ACV24857.1, ACV24858.1, ACV24859.1, ACV24861.1, ogg, ACV24863.1, ACV24980.1
Mixed, incl. dTMP metabolic process, and RmlC-like jelly roll fold: ACV24857.1, ACV24858.1, ACV24859.1, ACV24861.1, ACV24863.1
Translational termination, and Cytoplasmic translational initiation: eif2g, eif2b, eif2a, prf1, ACV24884.1
Mixed, incl. Peptidase M24, and Ubiquinone metabolic process: ACV24981.1, ACV24982.1, ACV24983.1, ACV24984.1, ACV24993.1
Mixed, incl. DNA modification, and Pentose phosphate pathway: ACV24086.1, ACV24087.1, ACV24088.1, ACV24089.1, ACV24090.1, ACV24091.1, ACV24092.1, ACV24093.1, ACV24097.1, ACV24098.1, ACV24099.1, ACV24101.1, ACV24102.1, ACV24186.1, ACV24208.1, ACV24364.1, ACV24365.1, ACV24366.1, ACV24367.1, ACV24368.1, ACV24369.1, ACV24592.1, ACV24593.1, ACV24594.1, ACV24595.1, ACV24710.1, ACV24711.1, ACV24712.1, ACV24713.1, ACV24714.1, fae-hps
Mixed, incl. DNA modification, and Pentose phosphate pathway: ACV24086.1, ACV24087.1, ACV24088.1, ACV24089.1, ACV24090.1, ACV24091.1, ACV24092.1, ACV24093.1, ACV24097.1, ACV24098.1, ACV24099.1, ACV24101.1, ACV24102.1, ACV24186.1, ACV24208.1, ACV24364.1, ACV24592.1, ACV24593.1, ACV24594.1, ACV24595.1, ACV24710.1, ACV24711.1, ACV24712.1, ACV24713.1, ACV24714.1, fae-hps
Mixed, incl. DNA modification, and Pentose phosphate pathway: ACV24086.1, ACV24087.1, ACV24088.1, ACV24089.1, ACV24090.1, ACV24091.1, ACV24092.1, ACV24093.1, ACV24097.1, ACV24098.1, ACV24099.1, ACV24101.1, ACV24102.1, ACV24186.1, ACV24208.1, ACV24364.1, ACV24592.1, ACV24593.1, ACV24594.1, ACV24595.1, fae-hps
DNA modification, and Phosphoribosylglycinamide formyltransferase activity: ACV24086.1, ACV24087.1, ACV24088.1, ACV24089.1, ACV24090.1, ACV24091.1, ACV24092.1, ACV24093.1, ACV24186.1, ACV24364.1, ACV24592.1, ACV24593.1, ACV24594.1, ACV24595.1
DNA modification: ACV24088.1, ACV24091.1, ACV24092.1, ACV24364.1, ACV24592.1, ACV24593.1, ACV24594.1
Mixed, incl. Phosphoribosylglycinamide formyltransferase activity, and Methyltransferase type 11: ACV24086.1, ACV24087.1, ACV24089.1, ACV24090.1, ACV24093.1
Mixed, incl. Pentose phosphate pathway, and Iron ion transport: ACV24097.1, ACV24098.1, ACV24099.1, ACV24101.1, ACV24102.1, ACV24208.1, fae-hps
Mixed, incl. Clp protease, and Peptidase M20: ACV24710.1, ACV24711.1, ACV24712.1, ACV24713.1, ACV24714.1
Mixed, incl. RNA ligase activity, and Methyltransferase activity: ACV24365.1, ACV24366.1, ACV24367.1, ACV24368.1, ACV24369.1
